Organism: Erigeron canadensis
Source: MapMan bin assignment (PLAZA 5.0)

Genes assigned to this bin (1):
- ECA236G0081

MapMan bin: Cell cycle organisation > germline development > embryogenesis > regulatory factor (GCD1)
Identifier: 13.7.4.3
Parent bin: Cell cycle organisation > germline development > embryogenesis
